Galactose metabolism in Metarhizium robertsii ARSEF 23

Class: Carbohydrate metabolism. Proteins placed by automatic annotation (unreviewed entries).

Member: galactokinase (EC 2.7.1.6). Genes: MAA_00299 (E9EMB7)
  alpha-D-galactose + ATP = alpha-D-galactose 1-phosphate + ADP + H(+) [RHEA:13553]
Member: UDP-glucose--hexose-1-phosphate uridylyltransferase (EC 2.7.7.12). Genes: MAA_04851 (E9EXV2)
  alpha-D-galactose 1-phosphate + UDP-alpha-D-glucose = alpha-D-glucose 1-phosphate + UDP-alpha-D-galactose [RHEA:13989]
Member: UDP-glucose 4-epimerase (EC 5.1.3.2). Genes: MAA_04795 (E9EXP6)
  UDP-alpha-D-glucose = UDP-alpha-D-galactose [RHEA:22168]
